A KEGG organism pathway
Organism: Delphinus delphis (saddleback dolphin) (Eukaryotes > Animals > Mammals > Artiodactyla)
Derived from the reference map by orthology, which does not show that the pathway is active here.

## Genes
- DHFR (132423459): (RefSeq) dihydrofolate reductase isoform X1 [K00287; EC 1.5.1.3]
- 132430611: dihydrofolate reductase-like [K00287; EC 1.5.1.3]
- 132438880: dihydrofolate reductase-like [K00287; EC 1.5.1.3]
- MTHFD1 (132420204): (RefSeq) C-1-tetrahydrofolate synthase, cytoplasmic isoform X1 [K00288; EC 1.5.1.5, 3.5.4.9, 6.3.4.3]
- 132423471: betaine--homocysteine S-methyltransferase 1 [K00544; EC 2.1.1.5]
- 132423473: S-methylmethionine--homocysteine S-methyltransferase BHMT2 [K00547; EC 2.1.1.10]
- MTR (132440027): (RefSeq) methionine synthase isoform X1 [K00548; EC 2.1.1.13]
- TYMS (132436167): (RefSeq) thymidylate synthase [K00560; EC 2.1.1.45]
- SHMT1 (132414607): (RefSeq) serine hydroxymethyltransferase, cytosolic [K00600; EC 2.1.2.1]
- SHMT2 (132433808): (RefSeq) serine hydroxymethyltransferase, mitochondrial [K00600; EC 2.1.2.1]
- FPGS (132427047): (RefSeq) folylpolyglutamate synthase, mitochondrial isoform X1 [K01930; EC 6.3.2.17]
- MTHFS (132420669): (RefSeq) 5-formyltetrahydrofolate cyclo-ligase isoform X1 [K01934; EC 6.3.3.2]
- 132433535: solute carrier organic anion transporter family, member 1B [K05043]
- ABCC1 (132438032): (RefSeq) multidrug resistance-associated protein 1 [K05665; EC 7.6.2.3]
- ABCC2 (132439711): ATP-binding cassette, subfamily C (CFTR/MRP), member 2 [K05666]
- ABCC3 (132414774): ATP-binding cassette, subfamily C (CFTR/MRP), member 3 [K05667]
- ABCC5 (132424886): ATP-binding cassette, subfamily C (CFTR/MRP), member 5 [K05668]
- 132413627: ATP-binding cassette sub-family C member 4-like [K05673]
- ABCG2 (132425726): ATP-binding cassette, subfamily G (WHITE), member 2 [K05681]
- 132429249: MFS transporter, OCT family, solute carrier family 22 (organic anion transporter), member 6 [K08203]
- SLC22A8 (132429250): MFS transporter, OCT family, solute carrier family 22 (organic anion transporter), member 8 [K08205]
- 132429071: folate receptor alpha [K13649]
- SLCO2B1 (132429672): solute carrier organic anion transporter family, member 2B [K14352]
- FOLH1 (132429002): (RefSeq) glutamate carboxypeptidase 2 isoform X1 [K14592; EC 3.4.17.21]
- SLC19A1 (132424501): solute carrier family 19 (folate transporter), member 1 [K14609]
- SLC46A1 (132415137): MFS transporter, PCFT/HCP family, solute carrier family 46 (folate transporter), member 1 [K14613]
- MTHFR (132427212): (RefSeq) methylenetetrahydrofolate reductase (NADPH) isoform X1 [K25004; EC 1.5.1.53]

Name of this pathway: Folate transport and metabolism - Delphinus delphis (saddleback dolphin)
KEGG pathway ddp04981
Class: Organismal Systems > Digestive system
